Metabolic network seed_Seed93061_3 of Staphylococcus aureus (strain NCTC 8325 / PS 47): one group of reactions.

- L-glutamate:ferredoxin oxidoreductase (transaminating) (rxn12822): 2-oxoglutarate + 2 a reduced ferredoxin [iron-sulfur] cluster + L-glutamine <=> 2 an oxidized ferredoxin [iron-sulfur] cluster + 2 L-glutamate [cytoplasm]. Genes: peg.2611
- L-Glutamate:NADP+ oxidoreductase (transaminating) (rxn00085): NADP(+) + 2 L-glutamate <=> 2-oxoglutarate + NADPH + H(+) + L-glutamine [cytoplasm]. Genes: peg.434 and peg.435
- glycine:lipoylprotein oxidoreductase (decarboxylating and acceptor-aminomethylating) (rxn06377): glycine + Lipoylprotein => CO2 + S Aminomethyldihydrolipoylprotein [cytoplasm]. Genes: peg.1581 and peg.1582
- L-glutamate:NAD+ oxidoreductase (deaminating) (rxn00182): NADH + 2-oxoglutarate + H(+) + NH4(+) <=> NAD(+) + L-glutamate + H2O [cytoplasm]. Genes: peg.862
- L-Alanine:NAD+ oxidoreductase (deaminating) (rxn00278): L-alanine + NAD(+) + H2O <=> NADH + H(+) + pyruvate + NH4(+) [cytoplasm]. Genes: peg.1365 or peg.1652
- L-aspartate:oxygen oxidoreductase (rxn00338): L-aspartate + O2 => Iminoaspartate + H2O2 [cytoplasm]

Group: Oxidoreductases: acting on the CH-NH2 group of donors (EC 1.4)
